Clusters of the STRING functional association network
Organism: Arabidopsis thaliana

Mixed, incl. CID domain, and Interactor of constitutive active ROPs: AT2G20495, MGN6.19, T20H2.28, T31P16.50, MAJ23.70, MQN23.12, ICR3, MUL3.6, MGO3.1, F20D21.2
Mixed, incl. LIS1 homology motif: AT2G20495, MGN6.19, T20H2.28, MUL3.6, MGO3.1
Mixed, incl. KIP1-like protein, and WEB family: F15H21.20, PRK1, F13O11.30, T16B24.6, F4JGU4_ARATH, NET1B, T29A15, F4K329_ARATH, NET4A, FPP5, F20D10.190, AVT6D, STR15, NET3B, MCK7.21, NET3A, NET2C, PTST-2, F11F12.19, F9N12.8, FPP1, MEE6.21, WEL3, MHF15.5, T28K15.11, F5E19_70, FDM3, NET1A, MWJ3.4, MFP1, T15C9_40, F13E7.12, T12H1.9, FDM5, F11A17.4, F14N23.2, ICR2, NET1C
Mixed, incl. WEB family, and XS zinc finger domain: F15H21.20, F13O11.30, T16B24.6, T29A15, F4K329_ARATH, FPP5, F20D10.190, AVT6D, STR15, PTST-2, F11F12.19, F9N12.8, FPP1, MEE6.21, WEL3, MHF15.5, T28K15.11, F5E19_70, FDM3, NET1A, MWJ3.4, MFP1, T15C9_40, F13E7.12, T12H1.9, FDM5, F14N23.2, ICR2
Mixed, incl. WEB family, and XS zinc finger domain: F15H21.20, F13O11.30, T16B24.6, T29A15, F4K329_ARATH, FPP5, F20D10.190, PTST-2, F11F12.19, F9N12.8, FPP1, MEE6.21, WEL3, T28K15.11, FDM3, NET1A, MFP1, T15C9_40, F13E7.12, T12H1.9, FDM5, ICR2
Mixed, incl. WEB family, and XS zinc finger domain: F15H21.20, F13O11.30, T16B24.6, T29A15, F20D10.190, F9N12.8, MEE6.21, WEL3, T28K15.11, FDM3, NET1A, T15C9_40, F13E7.12, T12H1.9, FDM5, ICR2
Mixed, incl. XS zinc finger domain, and WEB family: F13O11.30, T16B24.6, T29A15, F20D10.190, MEE6.21, WEL3, FDM3, NET1A, T15C9_40, FDM5, ICR2
Mixed, incl. N-terminal C2 in EEIG1 and EHBP1 proteins, and WEB family: F13O11.30, T29A15, F20D10.190, MEE6.21, NET1A, T15C9_40
XS zinc finger domain, and Interactor of constitutive active ROPs: T16B24.6, WEL3, FDM3, FDM5, ICR2
Regulation of starch biosynthetic process, and Filament-like plant protein: F4K329_ARATH, FPP5, PTST-2, F11F12.19, FPP1, MFP1
Mixed, incl. Spectrin repeats, and Cellular response to mechanical stimulus: AVT6D, STR15, MHF15.5, F5E19_70, MWJ3.4, F14N23.2
KIP1-like protein: PRK1, NET1B, NET3B, NET3A, NET2C, F11A17.4
Mixed, incl. Plant protein of unknown function, and Zinc finger protein CONSTANS-like: F4B14.150, F4IZB4_ARATH, Dl3025c, T10M13.11, MYN8.3, Q8W591_ARATH, WEL2, T14P4.7, F3A4.210, F11C1_20, T13J8.10
Plant protein of unknown function, and Weak chloroplast movement under blue light: F4IZB4_ARATH, Dl3025c, WEL2, T14P4.7, F3A4.210
Mixed, incl. Uncharacterized protein At3g49055-like, and Domain of unknown function DUF3444: T13J8.90, T9J14.9, dl4640c, T2J13.1, F28J15.4, F2N1.10
Mixed, incl. Putative nucleotide-diphospho-sugar transferase At1g28695/At4g15970-like, and CorA-like Mg2+ transporter protein: AT4G19975, F20O9.250, MRN17.5, F21M12.10, F1N18.14, F1N18.13, F4IQ97_ARATH, F4J5A7_ARATH, F18F4.70, MFO20.3, MBG8.4, AT5G44820, F7D19.5, T24A18.50, MYB124, PUB7, T1N6.13, AT1G14590
Mixed, incl. Putative nucleotide-diphospho-sugar transferase At1g28695/At4g15970-like, and CorA-like Mg2+ transporter protein: AT4G19975, F1N18.13, F4IQ97_ARATH, F4J5A7_ARATH, MFO20.3, MBG8.4, AT5G44820, F7D19.5, T24A18.50, T1N6.13, AT1G14590
CorA, cytoplasmic domain, and Putative nucleotide-diphospho-sugar transferase At1g28695/At4g15970-like: F1N18.13, F4IQ97_ARATH, MBG8.4, F7D19.5, AT1G14590
Mixed, incl. PWI domain superfamily, and Splicing factor, RBM39-like: T6J4.10, F9L1.14, F12A24.12, SAP18, T19P19.70, F16P2.41, T13D8.9, RH34
Mostly uncharacterized, incl. Synaptotagmin-like mitochondrial-lipid-binding domain, and Glycosyl transferase, family 1: F5O24.110, MCL19.25, SYT4, ntmc2T5.2, F6F3.12, AT1G21480, F4JCR3_ARATH, AT4G01210, GGB, F8L15_40, F28J12.2, MNB8.14, ATL65, HHP2, M7J2.10, F14M19.9, GH9B7, XTH27, sks17, F14M19.110, Q93W03_ARATH, Q93WJ5_ARATH, F20M13.200, ATSYTF, AT5G04480, F20L16_110, MZA15.13, T3F24.7, MJK13.19, T27I15_140, AT5G16890, Q9LRS3_ARATH, 1g52420, F24B18.2, F2O15.18, MJE7.12, F3E22.11, F28J7.36, F15M4.22, F9F8.12, T21P5.26, T6A23.16, MAP65-5
Mostly uncharacterized, incl. Synaptotagmin-like mitochondrial-lipid-binding domain, and Glycosyl transferase, family 1: F5O24.110, MCL19.25, SYT4, ntmc2T5.2, F6F3.12, AT1G21480, F4JCR3_ARATH, AT4G01210, GGB, F8L15_40, ATL65, HHP2, F14M19.9, XTH27, sks17, F14M19.110, Q93WJ5_ARATH, ATSYTF, AT5G04480, F20L16_110, MZA15.13, T3F24.7, T27I15_140, AT5G16890, Q9LRS3_ARATH, F28J7.36, F15M4.22, F9F8.12, T21P5.26, T6A23.16, MAP65-5
Mixed, incl. Synaptotagmin-like mitochondrial-lipid-binding domain, and ASCH domain: F5O24.110, MCL19.25, SYT4, ntmc2T5.2, AT1G21480, F4JCR3_ARATH, AT4G01210, F8L15_40, ATL65, HHP2, F14M19.9, XTH27, sks17, F14M19.110, ATSYTF, AT5G04480, F20L16_110, T27I15_140, AT5G16890, T21P5.26, T6A23.16
Mostly uncharacterized, incl. ASCH domain, and Glycosyl transferases group 1: F5O24.110, MCL19.25, SYT4, AT1G21480, F4JCR3_ARATH, AT4G01210, ATL65, HHP2, XTH27, sks17, F14M19.110, AT5G04480, F20L16_110, AT5G16890, T21P5.26
Mixed, incl. ASCH domain, and Glycosyl transferases group 1: AT1G21480, F4JCR3_ARATH, AT5G04480, AT5G16890, T21P5.26
Mixed, incl. Pentatricopeptide repeat-containing protein BIR6-like, and Haemolysin-III related: AT4G01210, HHP2, XTH27, sks17, F14M19.110, F20L16_110
Synaptotagmin-like mitochondrial-lipid-binding domain, and Casparian strip membrane protein: ntmc2T5.2, F8L15_40, F14M19.9, ATSYTF, T27I15_140
Mixed, incl. GSKIP domain superfamily, and POTRA domain, BamA/TamA-like: F6F3.12, GGB, Q9LRS3_ARATH, F28J7.36, F15M4.22, F9F8.12, MAP65-5
Mixed, incl. Methyltransferase small domain, and Phospholipid methyltransferase: F28J12.2, MNB8.14, M7J2.10, GH9B7, Q93W03_ARATH, F20M13.200, MJK13.19, 1g52420, F24B18.2, F2O15.18, MJE7.12, F3E22.11
Mixed, incl. Phospholipid methyltransferase, and Glycosyl-transferase family 4: MNB8.14, F20M13.200, 1g52420, F24B18.2, F2O15.18
Mixed, incl. E3 ubiquitin ligase RBR family, and Zinc finger, RanBP2-type: AT1G55915, SAT32, F13B15.3, RSL1, F4J800_ARATH, F19B15.20, K12B20.10, F6N23.5, F6N15.2, T16B12.14, ARI6, T8K22.8, Q1PEI1_ARATH, T29J13.230, Q6ID73_ARATH, F3P11.21, ARI15, ARI12, ARI7, T14C9.30, T29J13.50, F1N21_14, ARI5, ARI8, PRS3, TAF15B, ARI16, PERK15, DTX9, MIK22.20, ARI13, MBK5.22, ARI14, KPL, ATJ49, MNJ8.7, ATL46, MBK20.8, K18P6.15, ARI4, F7K15_30, T28A8_40, F9K21.140, F9K21.120, F9K21.90, F9K21.50, T16K5.140, F25C20.3, F1P15.10, T22F11.13, F3K23.18, ARI11, ARI9, PP2A10, T9E8.60, ATL56, ATL49, T6A23.9
E3 ubiquitin ligase RBR family, and Zinc finger, RanBP2-type: AT1G55915, SAT32, F13B15.3, RSL1, F19B15.20, K12B20.10, F6N23.5, F6N15.2, ARI6, T8K22.8, Q6ID73_ARATH, F3P11.21, ARI15, ARI12, ARI7, T14C9.30, T29J13.50, F1N21_14, ARI5, ARI8, PRS3, TAF15B, ARI16, PERK15, DTX9, ARI13, MBK5.22, ARI14, KPL, ATJ49, ATL46, MBK20.8, K18P6.15, ARI4, F7K15_30, T28A8_40, F9K21.140, F9K21.120, F9K21.90, F9K21.50, T16K5.140, F25C20.3, F1P15.10, T22F11.13, F3K23.18, ARI11, ARI9, PP2A10, T9E8.60, ATL56, ATL49, T6A23.9
E3 ubiquitin ligase RBR family, and Phosphoribosyl synthetase-associated domain: SAT32, F13B15.3, RSL1, K12B20.10, ARI6, F3P11.21, ARI12, ARI7, T29J13.50, ARI5, PRS3, MBK5.22, ATL46, MBK20.8, ARI4, F7K15_30, T28A8_40, F9K21.140, F9K21.120, F9K21.90, F9K21.50, F1P15.10, T22F11.13, F3K23.18, ARI11, ARI9, T9E8.60, ATL56, ATL49, T6A23.9
E3 ubiquitin ligase RBR family, and Phosphoribosyl synthetase-associated domain: F13B15.3, RSL1, K12B20.10, ARI6, F3P11.21, ARI12, T29J13.50, PRS3, MBK5.22, MBK20.8, ARI4, F7K15_30, T28A8_40, F9K21.120, F9K21.90, F9K21.50, F1P15.10, T22F11.13, F3K23.18, ARI11, T9E8.60, T6A23.9
In Between Ring fingers, and Ariadne domain: F13B15.3, K12B20.10, ARI6, F3P11.21, ARI12, T29J13.50, MBK20.8, ARI4, F7K15_30, T28A8_40, F9K21.120, F9K21.90, F9K21.50, F3K23.18, ARI11, T9E8.60
In Between Ring fingers: F13B15.3, ARI6, F3P11.21, ARI12, MBK20.8, ARI4, T28A8_40, F9K21.90, F3K23.18, ARI11, T9E8.60
In Between Ring fingers: ARI12, MBK20.8, ARI4, T28A8_40, F9K21.90, ARI11
Mixed, incl. Ariadne domain, and IBR domain: SAT32, ARI5, ATL46, ARI9, ATL56
Zinc finger, RanBP2-type, and Protein of unknown function DUF2045: AT1G55915, F19B15.20, F6N23.5, F6N15.2, T8K22.8, Q6ID73_ARATH, ARI15, T14C9.30, F1N21_14, ARI8, TAF15B, ARI16, PERK15, DTX9, ARI13, ARI14, KPL, ATJ49, K18P6.15, T16K5.140, F25C20.3, PP2A10
Zinc finger, RanBP2-type: AT1G55915, F19B15.20, T8K22.8, Q6ID73_ARATH, ARI15, T14C9.30, F1N21_14, TAF15B, ARI13, F25C20.3
Zinc finger, RanBP2-type superfamily: AT1G55915, F19B15.20, T8K22.8, T14C9.30, F1N21_14
